Organism: Streptomyces pacificus. Proteins placed by automatic annotation (unreviewed entries).

Sub-pathway: N-formimidoyl-L-glutamate from L-histidine
Step 1 of 3: histidine ammonia-lyase (EC 4.3.1.3). Genes: hutH (SCWH03_21810, A0A6A0ASM8)
  L-histidine = trans-urocanate + NH4(+) [RHEA:21232]
Step 2 of 3: urocanate hydratase (EC 4.2.1.49). Genes: hutU (SCWH03_35510, A0A6A0AY49)
  4-imidazolone-5-propanoate = trans-urocanate + H2O [RHEA:13101]
Step 3 of 3: imidazolonepropionase (EC 3.5.2.7). Genes: hutI (SCWH03_35560, A0A6A0AXG2)
  4-imidazolone-5-propanoate + H2O = N-formimidoyl-L-glutamate [RHEA:23660]

Pathway: L-histidine degradation into L-glutamate (amino-acid degradation) in Streptomyces pacificus.
